A KEGG organism pathway
Organism: Diaphorina citri (Asian citrus psyllid) (Eukaryotes > Animals > Insects > other Insecta)
Derived from the reference map by orthology, which does not show that the pathway is active here.

[Reactions]
  L-Cysteine => 3-Sulfino-L-alanine. L-Cysteine + Oxygen <=> 3-Sulfino-L-alanine (R00893, EC 1.13.11.20). Catalysed by cysteine dioxygenase: 103521032, 103522148.
  L-Cysteate => Taurine. L-Cysteate <=> Taurine + CO2 (R01682, EC 4.1.1.15, 4.1.1.29). Catalysed by glutamate decarboxylase: Gad1 (103517870); sulfinoalanine decarboxylase / aspartate 1-decarboxylase: 103508957, black (103510498).
  Taurine => 5-L-Glutamyl-taurine. (5-L-Glutamyl)-peptide + Taurine <=> Peptide + 5-L-Glutamyl-taurine (R01687, EC 2.3.2.2). Catalysed by gamma-glutamyltranspeptidase / glutathione hydrolase / leukotriene-C4 hydrolase: 103510162, 103510165.
  3-Sulfino-L-alanine => Hypotaurine. 3-Sulfino-L-alanine <=> Hypotaurine + CO2 (R02466, EC 4.1.1.15, 4.1.1.29). Catalysed by glutamate decarboxylase: Gad1; sulfinoalanine decarboxylase / aspartate 1-decarboxylase: 103508957, black.
  Cysteamine => Hypotaurine. Cysteamine + Oxygen <=> Hypotaurine (R02467, EC 1.13.11.19). Catalysed by cysteamine dioxygenase: 103517497.

The pathway described above: Taurine and hypotaurine metabolism - Diaphorina citri (Asian citrus psyllid)
KEGG pathway dci00430
Class: Metabolism > Metabolism of other amino acids
